DTDP-L-rhamnose biosynthesis in Treponema berlinense

Class: Carbohydrate biosynthesis. Proteins placed by automatic annotation (unreviewed entries).

Member: dTDP-4-dehydrorhamnose 3,5-epimerase (EC 5.1.3.13). Genes: SAMN02745152_00323 (A0A1T4KUH7), SAMN02745152_00858 (A0A1T4MHD9)
  dTDP-4-dehydro-6-deoxy-alpha-D-glucose = dTDP-4-dehydro-beta-L-rhamnose [RHEA:16969]
Member: dTDP-4-dehydrorhamnose reductase (EC 1.1.1.133). Genes: SAMN02745152_00324 (A0A1T4KUW1), SAMN02745152_00855 (A0A1T4MGU0)
  dTDP-beta-L-rhamnose + NADP(+) = dTDP-4-dehydro-beta-L-rhamnose + NADPH + H(+) [RHEA:21796]
